Pathway: Monobactam biosynthesis - Chitinimonas koreensis
KEGG pathway cks00261
Organism: Chitinimonas koreensis (Prokaryotes > Bacteria > Betaproteobacteria > Chitinimonas)
Projected from a reference pathway through KEGG orthologs, so not all of it need apply to this organism.
Class: Metabolism > Biosynthesis of other secondary metabolites

Monobactams are beta-lactam antibiotics containing a monocyclic beta-lactam nucleus, which is structurally different from penicillin and cephalosporin core structures with another fused ring. This diagram shows biosynthesis of nocardicin A, a naturally occurring monobactam, via the pentapeptide formed by condensation of L-4-hydroxyphenylglycine (L-pHPG), L-arginine and L-serine. Other naturally occurring monobactams are also shown but the biosynthetic pathway is not yet fully characterized. Sulfazecin and other 3-aminomonobactamic acid derivatives are derived from serine or threonine, and tabtoxinine-beta-lactam is a phytotoxin. Aztreonam, a synthetic monobactam originally isolated as SQ 26,180 from Chromobacterium violaceum, is the first clinically used monobactam.

## Reactions
* L-4-Hydroxyphenylglycine + L-Arginine + L-Serine => Nocardicin G. 5 ATP + 3 L-4-Hydroxyphenylglycine + L-Arginine + L-Serine + H2O <=> 5 AMP + 5 Diphosphate + Nocardicin G + L-4-Hydroxyphenylglycyl-L-arginine (R10880). Catalysed by MbtH protein: H9L41_13060, H9L41_14440, H9L41_21115, H9L41_23015.
* L-Aspartate => 4-Phospho-L-aspartate. ATP + L-Aspartate <=> ADP + 4-Phospho-L-aspartate (R00480, EC 2.7.2.4). Catalysed by aspartate kinase: H9L41_13575.
* Sulfate => Adenylyl sulfate. ATP + Sulfate <=> Diphosphate + Adenylyl sulfate (R00529, EC 2.7.7.4). Catalysed by sulfate adenylyltransferase subunit 1: cysN (H9L41_09935); sulfate adenylyltransferase subunit 2: cysD (H9L41_09930).
* Pyruvate + L-Aspartate 4-semialdehyde => (2S,4S)-4-Hydroxy-2,3,4,5-tetrahydrodipicolinate. L-Aspartate 4-semialdehyde + Pyruvate <=> (2S,4S)-4-Hydroxy-2,3,4,5-tetrahydrodipicolinate + H2O (R10147, EC 4.3.3.7). Catalysed by 4-hydroxy-tetrahydrodipicolinate synthase: H9L41_06935.
* (2S,4S)-4-Hydroxy-2,3,4,5-tetrahydrodipicolinate => 2,3,4,5-Tetrahydrodipicolinate. 2,3,4,5-Tetrahydrodipicolinate + NAD+ + H2O <=> (2S,4S)-4-Hydroxy-2,3,4,5-tetrahydrodipicolinate + NADH + H+ (R04198, EC 1.17.1.8). Catalysed by 4-hydroxy-tetrahydrodipicolinate reductase: dapB (H9L41_03025).
* (2S,4S)-4-Hydroxy-2,3,4,5-tetrahydrodipicolinate => 2,3,4,5-Tetrahydrodipicolinate. 2,3,4,5-Tetrahydrodipicolinate + NADP+ + H2O <=> (2S,4S)-4-Hydroxy-2,3,4,5-tetrahydrodipicolinate + NADPH + H+ (R04199, EC 1.17.1.8). Catalysed by 4-hydroxy-tetrahydrodipicolinate reductase: dapB.
* Tabtoxinine-beta-lactam => N1-Acetyl-tabtoxinine-beta-lactam. Acetyl-CoA + Tabtoxinine-beta-lactam <=> CoA + N1-Acetyl-tabtoxinine-beta-lactam (R10893, EC 2.3.1.-). Catalysed by acetyltransferase: H9L41_18150.
